One subsystem of Clostridium_fungisolvens_TW1 (FreilichLab/Supplementary_methanogenesis), a genome-scale metabolic model of Clostridium fungisolvens: 20 reactions and 22 genes.
The model file names no subsystems; reactions are grouped by the subsystem or pathway that their identifiers have in BiGG, VMH, KEGG or MetaCyc, so a group may be only a fragment of its pathway.

reaction | equation | compartment | EC | gene rule | PMID
N-Acetyl-D-glucosamine 1-phosphate 1,6-phosphomutase | N-Acetyl-D-glucosamine 6-phosphate <-> N-Acetyl-D-glucosamine1-phosphate | cytosol_0 | 5.4.2.3 | fig_6666666_901739_peg_4129 | -
UTP:N-acetyl-alpha-D-glucosamine-1-phosphate uridylyltransferase | N-Acetyl-D-glucosamine1-phosphate + UTP <-> UDP-N-acetylglucosamine + PPi | cytosol_0 | 2.7.7.23 | fig_6666666_901739_peg_4112 or fig_6666666_901739_peg_4546 | -
Phosphoenolpyruvate UDP N acetyl D glucosamine 1 carboxyvinyl transferase | UDP-N-acetylglucosamine + Phosphoenolpyruvate <-> UDP-N-acetylglucosamine enolpyruvate + Phosphate + H+ | cytosol_0 | 2.5.1.7 | fig_6666666_901739_peg_3460 or fig_6666666_901739_peg_4370 | -
UDP-N-acetylmuramate:NADP+ oxidoreductase | UDP-MurNAc + NADP <-> UDP-N-acetylglucosamine enolpyruvate + H+ + NADPH | cytosol_0 | 1.1.1.158, 1.3.1.98 | fig_6666666_901739_peg_70 | -
UDP-N-acetyl-D-glucosamine 2-epimerase | UDP-N-acetylglucosamine + H2O -> UDP + N-Acetyl-D-mannosamine | cytosol_0 | 3.2.1.183, 5.1.3.14 | fig_6666666_901739_peg_3472 | -
ATP:N-acyl-D-mannosamine 6-phosphotransferase | ATP + N-Acetyl-D-mannosamine <-> N-Acetylmannosamine 6-phosphate + ADP | cytosol_0 | 2.7.1.60 | fig_6666666_901739_peg_4475 or fig_6666666_901739_peg_394 | -
phosphoenolpyruvate N acetyl D mannosamine C 1 carboxyvinyltransferase phosphate hydrolysing 2 carboxy 2 oxoethyl forming | Phosphoenolpyruvate + N-Acetyl-D-mannosamine + H2O -> Phosphate + H+ + Neu5Ac | cytosol_0 | 2.5.1.56, 4.1.3.19 | fig_6666666_901739_peg_3225 | -
UDP-N-acetyl-D-glucosamine 2-epimerase | UDP-N-acetylglucosamine <-> UDP-N-acetyl-D-mannosamine | cytosol_0 | 5.1.3.14 | fig_6666666_901739_peg_3472 | -
UDP-N-acetyl-D-glucosamine 4-epimerase | UDP-N-acetylglucosamine <-> UDP-N-acetyl-D-galactosamine | cytosol_0 | 5.1.3.2, 5.1.3.7 | fig_6666666_901739_peg_1570 or fig_6666666_901739_peg_3971 or fig_6666666_901739_peg_4494 | -
Acetyl-CoA:D-glucosamine-1-phosphate N-acetyltransferase | Acetyl-CoA + D-Glucosamine1-phosphate -> N-Acetyl-D-glucosamine1-phosphate + H+ + CoA | cytosol_0 | 2.3.1.157 | fig_6666666_901739_peg_4112 | -
UDP 4 deoxy 4 formamido L arabinose undecaprenyl phosphate 4 deoxy 4 formamido L arabinosyltransferase | UDP-L-Ara4FN + Undecaprenylphosphate <-> Undecaprenyl phosphate alpha-L-Ara4FN + UDP | cytosol_0 | 2.4.2.-, 2.7.8.30 | fig_6666666_901739_peg_2892 | -
ATP:L-arabinose 1-phosphotransferase | ATP + L-Arabinose <-> beta-L-Arabinose 1-phosphate + ADP | cytosol_0 | 2.7.1.46 | fig_6666666_901739_peg_923 | -
ATP:D-galacturonate 1-phosphotransferase | D-Galacturonate + ATP <-> D-Galacturonate 1-phosphate + ADP | cytosol_0 | 2.7.1.44 | fig_6666666_901739_peg_1356 | -
D-Glucosamine 1-phosphate 1,6-phosphomutase | D-Glucosamine1-phosphate <-> D-Glucosamine phosphate | cytosol_0 | 5.4.2.10 | fig_6666666_901739_peg_3920 | -
D glucosamine 6 phosphate aminohydrolase ketol isomerizing | D-Glucosamine phosphate + H2O -> NH3 + D-fructose-6-phosphate | cytosol_0 | 3.5.99.6 | fig_6666666_901739_peg_4048 | -
ATP D glucosamine 6 phosphotransferase | ATP + GLUM <-> D-Glucosamine phosphate + ADP | cytosol_0 | 2.7.1.1, 2.7.1.8 | fig_6666666_901739_peg_4249 | -
N-Acetyl-D-glucosamine-6-phosphate amidohydrolase | N-Acetyl-D-glucosamine 6-phosphate + H2O <-> D-Glucosamine phosphate + Acetate | cytosol_0 | 3.5.1.25 | fig_6666666_901739_peg_3450 | -
UDP glucose 4 6 hydro lyase UDP 4 dehydro 6 deoxy D glucose forming | UDP-glucose <-> UDP-4-oxo-6-deoxy-D-glucose + H2O | cytosol_0 | 4.2.1.76 | fig_6666666_901739_peg_718 | -
UDP-N-acetyl-D-glucosaminuronate 4-epimerase | UDP-N-acetyl-D-glucosaminouronate <-> UDP-N-acetyl-D-galactosaminuronic acid | cytosol_0 | 5.1.3.- | fig_6666666_901739_peg_271 | -
CDP-3,6-dideoxy-D-glucose 2-epimerase | CDPparatose <-> CDPtyvelose | cytosol_0 | 5.1.3.10 | fig_6666666_901739_peg_3472 | -

Subsystem: Amino sugar and nucleotide sugar metabolism